Clusters of the STRING functional association network
Organism: Gallus gallus

Calcium import into the mitochondrion: MCUR1, MCU, MICU3, MICU1, MICU2
Possible plasma membrane-binding motif in junctophilins, PIP-5-kinases and protein kinases.: E1BSL6_CHICK, JPH1, LOC107054877, ENSGALP00000073021, JPH2
Mixed, incl. Protein phosphatase 2C family, and Regulation of ubiquinone biosynthetic process: PPTC7, PPM1A, PPM1D, PPM1M, PTPRU, CECR5L
Mixed, incl. Peptidyl-glutamic acid modification, and GAT domain: E1BX59_CHICK, MMP23B, KLHL10, LRRC49, TRIM37, IQCG, KIAA1841, CEP41, TSPAN5, CCDC83, TMEM214, C10H15ORF58, BTBD17, CDADC1, AGBL5, NICN1, ENSGALP00000051987, TBC1D19, TTLL11, TTLL5, TPGS1, TTC13, MALL, TOM1L2, ENSGALP00000066846, OR4S2, PHLDB2, TTLL1, FAM179A
Mixed, incl. Peptidyl-glutamic acid modification, and Aggresome assembly: KLHL10, LRRC49, TRIM37, IQCG, KIAA1841, CEP41, CCDC83, C10H15ORF58, BTBD17, CDADC1, AGBL5, NICN1, ENSGALP00000051987, TBC1D19, TTLL5, TPGS1, TTC13, ENSGALP00000066846, OR4S2, TTLL1, FAM179A
Mixed, incl. Protein polyglycylation, and Protein-glutamic acid ligase activity: LRRC49, KIAA1841, NICN1, ENSGALP00000051987, TBC1D19, TPGS1, TTC13, ENSGALP00000066846, OR4S2, TTLL1
Mixed, incl. Cerebellar Purkinje cell differentiation, and Rab-GAP-TBC domain: LRRC49, KIAA1841, NICN1, TBC1D19, TTLL1
Mixed, incl. Aggresome assembly, and Deoxycytidylate deaminase domain: KLHL10, TRIM37, IQCG, CCDC83, CDADC1, TTLL5
Mixed, incl. Protein-glutamic acid ligase activity, and GAT domain: E1BX59_CHICK, MMP23B, TSPAN5, TMEM214, TTLL11, MALL, TOM1L2, PHLDB2
Mostly uncharacterized, incl. Adenosine-deaminase (editase) domain, and Protein-tyrosine phosphatase, active site: LOC107049128, RAI14, RBM44, C2H7orf31, AGBL3, ANKRD50, TEX33, PPIL6, LOC100859381, SLC17A5, DDX43, C21orf140, TTC3, TSGA10, ARHGEF17, SLCO3A1, LOC112532521, MORC4, MTSS1, ARL14, FHL2, PTPN21, NKX2-3, NUAK2, SDF2, LBX1, KCNE5, ARHGAP18, GRAMD4, MAN2A2, AXDND1, XAF1, ADAD1, C1H3ORF30, ENSGALP00000066723, TEX264, ENSGALP00000070529, DUSP21, ENSGALP00000070935, ZNF462, SEZ6, FAM172BP, LRRC74A, NUDT6, LRRC9
Mostly uncharacterized, incl. Adenosine-deaminase (editase) domain, and Prostaglandin transport: RAI14, ANKRD50, SLC17A5, DDX43, TTC3, TSGA10, ARHGEF17, SLCO3A1, MORC4, MTSS1, FHL2, PTPN21, NKX2-3, NUAK2, LBX1, ARHGAP18, GRAMD4, MAN2A2, ADAD1, TEX264, ENSGALP00000070529, ZNF462, NUDT6
Mostly uncharacterized, incl. Prostaglandin transport, and Organic anion transporters: RAI14, SLC17A5, DDX43, TTC3, ARHGEF17, SLCO3A1, FHL2, NUAK2, ARHGAP18, GRAMD4, TEX264, ZNF462
Mixed, incl. Prostaglandin transport, and Organic anion transporters: SLC17A5, DDX43, SLCO3A1, GRAMD4, TEX264, ZNF462
Mixed, incl. Regulation of hippo signaling, and Rho GTPase-activating protein domain: RAI14, TTC3, ARHGEF17, FHL2, NUAK2, ARHGAP18
Mixed, incl. Adenosine-deaminase (editase) domain, and Mannosyl-oligosaccharide 1,3-1,6-alpha-mannosidase activity: ANKRD50, TSGA10, LBX1, MAN2A2, ADAD1, ENSGALP00000070529, NUDT6
Mostly uncharacterized, incl. Atypical dual specificity phosphatase, subfamily B, and Negative regulation of potassium ion export across plasma membrane: LOC107049128, RBM44, C2H7orf31, AGBL3, TEX33, PPIL6, LOC100859381, C21orf140, LOC112532521, ARL14, SDF2, KCNE5, AXDND1, XAF1, C1H3ORF30, ENSGALP00000066723, DUSP21, ENSGALP00000070935, SEZ6, LRRC74A, LRRC9
Mostly uncharacterized, incl. Axonemal dynein light chain, and Leucine Rich repeat: LOC107049128, RBM44, C2H7orf31, AGBL3, TEX33, PPIL6, LOC100859381, C21orf140, LOC112532521, ARL14, AXDND1, C1H3ORF30, ENSGALP00000066723, ENSGALP00000070935, LRRC74A, LRRC9
Mixed, incl. Leucine Rich repeat, and Zinc carboxypeptidase: LOC107049128, C2H7orf31, AGBL3, TEX33, LOC100859381, C21orf140, LOC112532521, ENSGALP00000066723, LRRC74A, LRRC9
Mixed, incl. Actin, conserved site, and Histone H2A conserved site: LOC107049128, LOC100859381, C21orf140, LOC112532521, ENSGALP00000066723
Mixed, incl. Atypical dual specificity phosphatase, subfamily B, and Negative regulation of potassium ion export across plasma membrane: SDF2, KCNE5, XAF1, DUSP21, SEZ6
Mostly uncharacterized, incl. Tail-anchored membrane protein insertion into ER membrane, and Secretion of lysosomal enzymes: MTCH1, DNAJC11, RPAIN, GET4, DYX1C1, PLEKHF1, RHBDD1, CAMLG, PIK3IP1, ARMC9, CASKIN2, OSBPL9, GNPTAB, SGTB, WRB, PTCHD1, PIBF1, RNF152, CSRNP1, ZNF507, SGTA, DCDC2, ST6GALNAC3, CMIP, PAQR9, LRRC14B, DPP6, TMEM161A, BORA, KLHL1, C7orf50, LOC112530164, NAGPA, GNPTG, KIAA0319, IER5L, ENSGALP00000072934, DCDC2B, GET3
Mostly uncharacterized, incl. Secretion of lysosomal enzymes, and Doublecortin: DNAJC11, GET4, DYX1C1, PLEKHF1, PIK3IP1, ARMC9, OSBPL9, GNPTAB, PTCHD1, PIBF1, RNF152, ZNF507, DCDC2, ST6GALNAC3, CMIP, PAQR9, LRRC14B, DPP6, BORA, KLHL1, NAGPA, GNPTG, KIAA0319, DCDC2B
Mixed, incl. Secretion of lysosomal enzymes, and Doublecortin: DNAJC11, GET4, DYX1C1, GNPTAB, PTCHD1, RNF152, ZNF507, DCDC2, CMIP, PAQR9, DPP6, NAGPA, GNPTG, KIAA0319, DCDC2B
Mixed, incl. Doublecortin, and Maintenance of unfolded protein: DNAJC11, GET4, DYX1C1, RNF152, ZNF507, DCDC2, CMIP, PAQR9, KIAA0319, DCDC2B
Mixed, incl. Maintenance of unfolded protein, and Haemolysin-III related: DNAJC11, GET4, RNF152, ZNF507, PAQR9
Mixed, incl. Doublecortin, and Domain in the Doublecortin (DCX) gene product: DYX1C1, DCDC2, CMIP, KIAA0319, DCDC2B
Secretion of lysosomal enzymes, and Dienelactone hydrolase family: GNPTAB, PTCHD1, DPP6, NAGPA, GNPTG
Mixed, incl. Activation of Janus kinase activity, and alpha-N-acetylgalactosaminide alpha-2,6-sialyltransferase activity: ARMC9, OSBPL9, PIBF1, ST6GALNAC3, BORA, KLHL1
Mixed, incl. GET complex, and Homodimerisation domain of SGTA: MTCH1, RPAIN, RHBDD1, CAMLG, CASKIN2, SGTB, WRB, CSRNP1, SGTA, TMEM161A, C7orf50, LOC112530164, IER5L, ENSGALP00000072934, GET3
GET complex, and Homodimerisation domain of SGTA: CAMLG, SGTB, WRB, SGTA, LOC112530164, GET3
Mixed, incl. Immediate early response protein (IER), and Cysteine/serine-rich nuclear protein N-terminus: MTCH1, RPAIN, CSRNP1, C7orf50, IER5L
Mostly uncharacterized, incl. Regulation of Ral protein signal transduction, and Thioredoxin-like: CRB1, CDHR2, RALGPS2, SHC4, SPATA20, PYROXD2, LYSMD4, PLAAT1, TIPARP, FEZ2, AGR2, MYLIP, BCL2L13, PDCD6, FILIP1L-2, MAP7D2, RAP2A, LYSMD2, TFAP2D, SPATA4, ABHD12B, SPATA6, TMEM100, RHPN1, GPM6B, TMEM121L, DCLK2, TNIK, GASK1B, KCNT2, PSTPIP2, UBL5, OLFM2, SCOC, CDHR4, FILIP1L, SLC10A7, ENSGALP00000067105, LOC100859276, TTC33, SUCNR1, HIVEP2, SPATA17, RALGPS1, FBXL12, RREB1, CNNM4, KLHDC3, SPDEF, AHRR
Mostly uncharacterized, incl. Regulation of Ral protein signal transduction, and Thioredoxin-like: CRB1, CDHR2, RALGPS2, SHC4, SPATA20, PYROXD2, LYSMD4, PLAAT1, TIPARP, AGR2, MYLIP, BCL2L13, PDCD6, FILIP1L-2, RAP2A, LYSMD2, TFAP2D, SPATA4, ABHD12B, SPATA6, TMEM100, RHPN1, GPM6B, TNIK, GASK1B, KCNT2, PSTPIP2, UBL5, OLFM2, CDHR4, FILIP1L, SLC10A7, ENSGALP00000067105, LOC100859276, TTC33, SUCNR1, HIVEP2, SPATA17, RALGPS1, FBXL12, RREB1, CNNM4, SPDEF, AHRR
Mostly uncharacterized, incl. Regulation of Ral protein signal transduction, and Thioredoxin-like: CRB1, CDHR2, RALGPS2, SPATA20, PYROXD2, LYSMD4, PLAAT1, AGR2, MYLIP, LYSMD2, TFAP2D, SPATA4, ABHD12B, SPATA6, GASK1B, KCNT2, CDHR4, SLC10A7, TTC33, SUCNR1, SPATA17, RALGPS1, SPDEF
Mixed, incl. Regulation of Ral protein signal transduction, and Lysin motif: CRB1, CDHR2, RALGPS2, PYROXD2, LYSMD4, PLAAT1, AGR2, MYLIP, LYSMD2, ABHD12B, GASK1B, KCNT2, CDHR4, SLC10A7, TTC33, SUCNR1, RALGPS1, SPDEF
Mixed, incl. FAM198 protein, and Lecithin retinol acyltransferase: CDHR2, PYROXD2, PLAAT1, MYLIP, ABHD12B, GASK1B, CDHR4, SLC10A7, SUCNR1, RALGPS1
Mixed, incl. FAM198 protein, and Lecithin retinol acyltransferase: PLAAT1, ABHD12B, GASK1B, SLC10A7, RALGPS1
Mixed, incl. Thioredoxin-like, and Transcription factor AP-2: SPATA20, TFAP2D, SPATA4, SPATA6, SPATA17
Mostly uncharacterized, incl. Photoperiodism, and Arterial endothelial cell differentiation: SHC4, TIPARP, BCL2L13, PDCD6, FILIP1L-2, RAP2A, TMEM100, RHPN1, GPM6B, TNIK, PSTPIP2, UBL5, OLFM2, FILIP1L, ENSGALP00000067105, LOC100859276, HIVEP2, FBXL12, RREB1, CNNM4, AHRR
Mostly uncharacterized, incl. Arterial endothelial cell differentiation, and Ubiquitin family: SHC4, TIPARP, TMEM100, RHPN1, TNIK, PSTPIP2, UBL5, OLFM2, ENSGALP00000067105, FBXL12, AHRR
